Glyoxylate and dicarboxylate metabolism - Hetaerina americana (American ruby spot damselfly)
KEGG pathway hamr00630
Organism: Hetaerina americana (American ruby spot damselfly) (Eukaryotes > Animals > Insects > other Insecta)
Genes are placed on KEGG's reference pathway by orthology. The organism may not use every step.
Class: Metabolism > Carbohydrate metabolism

Photorespiration (module M00532, partly present):
(1) D-Ribulose 1,5-bisphosphate => 2-Phosphoglycolate + 3-Phospho-D-glycerate. Reaction R03140. No gene is listed for this step.
(2) 2-Phosphoglycolate => Glycolate. 2-Phosphoglycolate + H2O <=> Glycolate + Orthophosphate (R01334, EC 3.1.3.18). Catalysed by phosphoglycolate phosphatase: 139693352.
(3) Glycolate + Oxygen <=> Glyoxylate + Hydrogen peroxide (R00475, EC 1.1.3.15). Catalysed by (S)-2-hydroxy-acid oxidase: Hao (139687334).
(4) Hydrogen peroxide => Oxygen. 2 Hydrogen peroxide <=> Oxygen + 2 H2O (R00009, EC 1.11.1.6). Catalysed by catalase: Cat (139692227).
(5) From the product of step 3: Glyoxylate + L-Glutamate => 2-Oxoglutarate + Glycine. Glycine + 2-Oxoglutarate <=> Glyoxylate + L-Glutamate (R00372, EC 2.6.1.44). Catalysed by alanine-glyoxylate transaminase / (R)-3-amino-2-methylpropionate-pyruvate transaminase: 139696184.
* Alternative to step 5: Glyoxylate => Glycine. L-Alanine + Glyoxylate <=> Pyruvate + Glycine (R00369, EC 2.6.1.44). Catalysed by alanine-glyoxylate transaminase / (R)-3-amino-2-methylpropionate-pyruvate transaminase: 139696184.
(6) Glycine => L-Serine. 5,10-Methylenetetrahydrofolate + Glycine + H2O <=> Tetrahydrofolate + L-Serine (R00945, EC 2.1.2.1). Catalysed by glycine hydroxymethyltransferase: Shmt (139690217), 139697417.
(7) L-Serine + Glyoxylate => Hydroxypyruvate + Glycine. Reaction R00588. No gene is listed for this step.
(8) Hydroxypyruvate => D-Glycerate. D-Glycerate + NAD+ <=> Hydroxypyruvate + NADH + H+ (R01388, EC 1.1.1.81). Catalysed by glyoxylate/hydroxypyruvate reductase: 139686093, 139698716. Alternatively: D-Glycerate + NADP+ <=> Hydroxypyruvate + NADPH + H+ (R01392, EC 1.1.1.79, 1.1.1.81). Catalysed by glyoxylate/hydroxypyruvate reductase: 139686093, 139698716.
(9) D-Glycerate => 3-Phospho-D-glycerate. Reaction R01514. No gene is listed for this step.
(10) From the product of step 7: Glycine => Ammonia. Glycine + Tetrahydrofolate + NAD+ <=> 5,10-Methylenetetrahydrofolate + Ammonia + CO2 + NADH + H+ (R01221, EC 1.4.1.27). Catalysed by glycine cleavage system P protein (glycine dehydrogenase): 139690745; dihydrolipoyl dehydrogenase: 139690165; glycine cleavage system T protein (aminomethyltransferase): 139698604; glycine cleavage system H protein: ppl (139690293).

Glyoxylate cycle (module M00012, partly present):
(1) Acetyl-CoA + Oxaloacetate <=> Citrate. Citrate + CoA <=> Acetyl-CoA + H2O + Oxaloacetate (R00351, EC 2.3.3.1). Catalysed by citrate synthase: kdn (139696168).
(2) Citrate <=> cis-Aconitate. Citrate <=> cis-Aconitate + H2O (R01325, EC 4.2.1.3). Catalysed by aconitate hydratase: 139690892, 139696587.
(3) cis-Aconitate <=> Isocitrate. Isocitrate <=> cis-Aconitate + H2O (R01900, EC 4.2.1.3). Catalysed by aconitate hydratase: 139690892, 139696587.
(4) Isocitrate => Glyoxylate. Reaction R00479. No gene is listed for this step.
(5) Acetyl-CoA + Glyoxylate => (S)-Malate. Reaction R00472 or R00473 then R10612. No gene is listed for this step.
(6) (S)-Malate <=> Oxaloacetate. (S)-Malate + NAD+ <=> Oxaloacetate + NADH + H+ (R00342, EC 1.1.1.37). Catalysed by malate dehydrogenase: Mdh1 (139700087); malate dehydrogenase: Mdh2 (139693541).

Further reactions:
* Acetyl-CoA => Acetoacetyl-CoA. 2 Acetyl-CoA <=> CoA + Acetoacetyl-CoA (R00238, EC 2.3.1.9). Catalysed by acetyl-CoA C-acetyltransferase: Acat1 (139690500), Acat2 (139693630).
* Propanoyl-CoA => (S)-Methylmalonyl-CoA. ATP + Propanoyl-CoA + HCO3- <=> ADP + Orthophosphate + (S)-Methylmalonyl-CoA (R01859, EC 6.4.1.3). Catalysed by propionyl-CoA carboxylase alpha subunit: 139695630; propionyl-CoA carboxylase beta subunit: 139698715.
* Glycolate <=> Glyoxylate. Glycolate + NADP+ <=> Glyoxylate + NADPH + H+ (R00465, EC 1.1.1.79). Catalysed by glyoxylate/hydroxypyruvate reductase: 139686093, 139698716.
* L-Glutamate => L-Glutamine. ATP + L-Glutamate + Ammonia <=> ADP + Orthophosphate + L-Glutamine (R00253, EC 6.3.1.2). Catalysed by glutamine synthetase: Gs2 (139690108).
* Hydroxypyruvate <=> 2-Hydroxy-3-oxopropanoate (R01394, EC 5.3.1.22). Catalysed by hydroxypyruvate isomerase: Gip (139685883).
* D-Glycerate => 2-Phospho-D-glycerate. D-Glycerate + ATP <=> 2-Phospho-D-glycerate + ADP (R08572, EC 2.7.1.165). Catalysed by glycerate 2-kinase: 139687024.
* Acetate => Acetyl-CoA. ATP + Acetate + CoA <=> AMP + Diphosphate + Acetyl-CoA (R00235, EC 6.2.1.1). Catalysed by acetyl-CoA synthetase: AcCoAS (139692276).
* 4-Hydroxy-2-oxoglutarate <=> Pyruvate + Glyoxylate (R00470, EC 4.1.3.16). Catalysed by 4-hydroxy-2-oxoglutarate aldolase: 139687909.
* N-Formylderivatives => Formate. L-Formylkynurenine + H2O <=> Formate + L-Kynurenine (R01959, EC 3.5.1.9). Catalysed by arylformamidase: KFase (139689701).

Modules complete in this genome:
* Glycine cleavage system (M00621)
